# Viral life cycle - HIV-1 - Sulfuritalea hydrogenivorans
KEGG pathway shd03250
Organism: Sulfuritalea hydrogenivorans (Prokaryotes > Bacteria > Betaproteobacteria > Sulfuritalea)
Derived from the reference map by orthology, which does not show that the pathway is active here.
Class: Genetic Information Processing > Information processing in viruses

[Genes]
* SUTH_01314: peptidyl-prolyl cis-trans isomerase [K03767; EC 5.2.1.8]
